L-arabinose degradation via L-ribulose in Salegentibacter salinarum

Class: Carbohydrate degradation. Proteins placed by automatic annotation (unreviewed entries).

Sub-pathway: D-xylulose 5-phosphate from L-arabinose (bacterial route)
Step 1 of 3: L-arabinose isomerase (EC 5.3.1.4). Genes: araA (APR41_15355, A0A2N0TYD8)
  beta-L-arabinopyranose = L-ribulose [RHEA:14821]
Step 2 of 3: ribulokinase (EC 2.7.1.16). Genes: APR41_15345 (A0A2N0TY76)
  L-ribulose + ATP = L-ribulose 5-phosphate + ADP + H(+) [RHEA:22072]
